External stimuli response > virus > virus movement > plasmodesmal protein (PDLP)
Solanum lycopersicum, MapMan bin assignment (PLAZA 5.0)

Identifier: 26.11.1.1
Parent bin: External stimuli response > virus > virus movement

Genes assigned to this bin (8):
- LOC101247660 (plasmodesmata-located protein 8)
- LOC101253646 (plasmodesmata-located protein 7)
- LOC101261625 (plasmodesmata-located protein 7-like)
- LOC101264067 (plasmodesmata-located protein 2-like)
- LOC101264942 (plasmodesmata-located protein 3)
- LOC101265202 (plasmodesmata-located protein 2)
- Solyc04g007950.4
- Solyc05g055930.2
